L-arginine biosynthesis in Rhizorhabdus dicambivorans

Class: Amino-acid biosynthesis. Proteins placed by automatic annotation (unreviewed entries).

Sub-pathway: N(2)-acetyl-L-ornithine from L-glutamate
Step 1 of 4: amino-acid N-acetyltransferase (EC 2.3.1.1); glutamate N-acetyltransferase (EC 2.3.1.35). Genes: argJ (COO09_04860, A0A2A4FXW6)
  L-glutamate + acetyl-CoA = N-acetyl-L-glutamate + CoA + H(+) [RHEA:24292]
  N(2)-acetyl-L-ornithine + L-glutamate = N-acetyl-L-glutamate + L-ornithine [RHEA:15349]
Step 2 of 4: acetylglutamate kinase (EC 2.7.2.8). Genes: argB (COO09_04570, A0A2A4G1I0)
  N-acetyl-L-glutamate + ATP = N-acetyl-L-glutamyl 5-phosphate + ADP [RHEA:14629]
Step 3 of 4: N-acetyl-gamma-glutamyl-phosphate reductase (EC 1.2.1.38). Genes: argC (COO09_00860, A0A2A4FZI5)
  N-acetyl-L-glutamate 5-semialdehyde + phosphate + NADP(+) = N-acetyl-L-glutamyl 5-phosphate + NADPH + H(+) [RHEA:21588]
Step 4 of 4: acetylornithine transaminase (EC 2.6.1.11). Genes: argD (COO09_18085, A0A2A4FS18)
  N(2)-acetyl-L-ornithine + 2-oxoglutarate = N-acetyl-L-glutamate 5-semialdehyde + L-glutamate [RHEA:18049]

Sub-pathway: carbamoyl phosphate from bicarbonate
Step 1 of 1: carbamoyl-phosphate synthase (glutamine-hydrolyzing) (EC 6.3.5.5). Genes: carA (COO09_10215, A0A2A4FX89)
  hydrogencarbonate + L-glutamine + 2 ATP + H2O = carbamoyl phosphate + L-glutamate + 2 ADP + phosphate + 2 H(+) [RHEA:18633]
  L-glutamine + H2O = L-glutamate + NH4(+) [RHEA:15889]
Step 1 of 1: carbamoyl-phosphate synthase (glutamine-hydrolyzing) (EC 6.3.5.5); carbamoyl-phosphate synthase (ammonia) (EC 6.3.4.16). Genes: carB (COO09_10225, A0A2A4FXF2)
  hydrogencarbonate + L-glutamine + 2 ATP + H2O = carbamoyl phosphate + L-glutamate + 2 ADP + phosphate + 2 H(+) [RHEA:18633]
  hydrogencarbonate + NH4(+) + 2 ATP = carbamoyl phosphate + 2 ADP + phosphate + 2 H(+) [RHEA:18029]

Sub-pathway: L-arginine from L-ornithine and carbamoyl phosphate
Step 2 of 3: argininosuccinate synthase (EC 6.3.4.5). Genes: argG (COO09_04320, A0A2A4FZ85)
  L-citrulline + L-aspartate + ATP = 2-(N(omega)-L-arginino)succinate + AMP + diphosphate + H(+) [RHEA:10932]
Step 3 of 3: argininosuccinate lyase (EC 4.3.2.1). Genes: argH (COO09_04220, A0A2A4G0K2)
  2-(N(omega)-L-arginino)succinate = fumarate + L-arginine [RHEA:24020]
